Organism: Aegilops tauschii
Source: MapMan bin assignment (PLAZA 5.0)

Genes assigned to this bin (1):
- AET4Gv20286700

MapMan bin: Lipid metabolism > phytosterol biosynthesis > phytosterol C4-demethylation complex > methylsterol monooxygenase component SMO2
Identifier: 5.5.2.2
Parent bin: Lipid metabolism > phytosterol biosynthesis > phytosterol C4-demethylation complex
